Organism: Costertonia aggregata. Proteins placed by automatic annotation (unreviewed entries).

Sub-pathway: L-valine from pyruvate
Step 1 of 4: acetolactate synthase (EC 2.2.1.6). Genes: ilvB (HYG79_16235, A0A7H9ATP8), ilvN (HYG79_16245, A0A7H9AUH1)
  2 pyruvate + H(+) = (2S)-2-acetolactate + CO2 [RHEA:25249]
Step 2 of 4: ketol-acid reductoisomerase (NADP(+)) (EC 1.1.1.86); ketol-acid reductoisomerase [NAD(P)(+)] (EC 1.1.1.383). Genes: ilvC (HYG79_16250, A0A7H9ATT6)
  (2R)-2,3-dihydroxy-3-methylbutanoate + NADP(+) = (2S)-2-acetolactate + NADPH + H(+) [RHEA:22068]
  (2R,3R)-2,3-dihydroxy-3-methylpentanoate + NADP(+) = (S)-2-ethyl-2-hydroxy-3-oxobutanoate + NADPH + H(+) [RHEA:13493]
Step 3 of 4: dihydroxy-acid dehydratase (EC 4.2.1.9). Genes: ilvD (HYG79_16230, A0A7H9ATM1)
  (2R,3R)-2,3-dihydroxy-3-methylpentanoate = (S)-3-methyl-2-oxopentanoate + H2O [RHEA:27694]
  (2R)-2,3-dihydroxy-3-methylbutanoate = 3-methyl-2-oxobutanoate + H2O [RHEA:24809]
Step 4 of 4: branched-chain-amino-acid transaminase (EC 2.6.1.42). Genes: HYG79_13150 (A0A7H9AS28)
  L-isoleucine + 2-oxoglutarate = (S)-3-methyl-2-oxopentanoate + L-glutamate [RHEA:24801]
  L-valine + 2-oxoglutarate = 3-methyl-2-oxobutanoate + L-glutamate [RHEA:24813]
  L-leucine + 2-oxoglutarate = 4-methyl-2-oxopentanoate + L-glutamate [RHEA:18321]

Pathway: L-valine biosynthesis (amino-acid biosynthesis) in Costertonia aggregata.
